ifngr1
Organism: Xenopus tropicalis

Ligands in cell-cell communication lists:
ifng: listed by ConnectomeDB2025; inferred from the human pair; PMID 10811850, 10986460, 11250200, 12165521